MapMan bin: Vesicle trafficking > post-Golgi trafficking > clathrin coated vesicle (CCV) machinery > AP-2 cargo adaptor complex
Species: Carpinus fangiana
Database: MapMan bin assignment (PLAZA 5.0)
Identifier: 22.3.1.3
Parent bin: Vesicle trafficking > post-Golgi trafficking > clathrin coated vesicle (CCV) machinery
Child terms with annotated genes: Vesicle trafficking > post-Golgi trafficking > clathrin coated vesicle (CCV) machinery > AP-2 cargo adaptor complex > large subunit alpha (AP2A) (2); Vesicle trafficking > post-Golgi trafficking > clathrin coated vesicle (CCV) machinery > AP-2 cargo adaptor complex > large subunit beta (AP1/2B) (3); Vesicle trafficking > post-Golgi trafficking > clathrin coated vesicle (CCV) machinery > AP-2 cargo adaptor complex > medium subunit mu (AP2M) (1); Vesicle trafficking > post-Golgi trafficking > clathrin coated vesicle (CCV) machinery > AP-2 cargo adaptor complex > small subunit sigma (AP2S) (1)

Vesicle trafficking > post-Golgi trafficking > clathrin coated vesicle (CCV) machinery > AP-2 cargo adaptor complex > large subunit alpha (AP2A) (2):
- Cfa010100
- Cfa026228

Vesicle trafficking > post-Golgi trafficking > clathrin coated vesicle (CCV) machinery > AP-2 cargo adaptor complex > large subunit beta (AP1/2B) (3):
Cfa012203, Cfa024790, Cfa025216

Vesicle trafficking > post-Golgi trafficking > clathrin coated vesicle (CCV) machinery > AP-2 cargo adaptor complex > medium subunit mu (AP2M) (1):
- Cfa012422

Vesicle trafficking > post-Golgi trafficking > clathrin coated vesicle (CCV) machinery > AP-2 cargo adaptor complex > small subunit sigma (AP2S) (1):
Cfa013944
